Organism: Flavihumibacter solisilvae. Proteins placed by automatic annotation (unreviewed entries).

Sub-pathway: L-tryptophan from chorismate
Step 2 of 5: anthranilate phosphoribosyltransferase (EC 2.4.2.18). Genes: trpD (OI18_16760, A0A0C1L1B4)
  N-(5-phospho-beta-D-ribosyl)anthranilate + diphosphate = 5-phospho-alpha-D-ribose 1-diphosphate + anthranilate [RHEA:11768]
Step 3 of 5: phosphoribosylanthranilate isomerase (EC 5.3.1.24). Genes: trpF (OI18_16750, A0A0C1ISK1)
  N-(5-phospho-beta-D-ribosyl)anthranilate = 1-(2-carboxyphenylamino)-1-deoxy-D-ribulose 5-phosphate [RHEA:21540]
Step 4 of 5: indole-3-glycerol-phosphate synthase (EC 4.1.1.48). Genes: OI18_16755 (A0A0C1IGV9)
  1-(2-carboxyphenylamino)-1-deoxy-D-ribulose 5-phosphate + H(+) = (1S,2R)-1-C-(indol-3-yl)glycerol 3-phosphate + CO2 + H2O [RHEA:23476]
Step 5 of 5: tryptophan synthase (EC 4.2.1.20). Genes: trpB (OI18_16740, A0A0C1L0B7), trpA (OI18_16735, A0A0C1L0Q6)
  (1S,2R)-1-C-(indol-3-yl)glycerol 3-phosphate + L-serine = D-glyceraldehyde 3-phosphate + L-tryptophan + H2O [RHEA:10532]

Pathway: L-tryptophan biosynthesis (amino-acid biosynthesis) in Flavihumibacter solisilvae.
